EMBL GEMs Amycolatopsis rubida DSM 44637: Glycine, serine, alanine, and threonine metabolism
Organism: Amycolatopsis rubida DSM 44637
3 reactions and 4 genes.
The model file names no subsystems; reactions are grouped by the subsystem or pathway that their identifiers have in BiGG, VMH, KEGG or MetaCyc, so a group may be only a fragment of its pathway.

reaction | equation | compartment | EC | gene rule | PMID
HSDx | L-Homoserine + Nicotinamide adenine dinucleotide ⇌ L-Aspartate 4-semialdehyde + H+ + Nicotinamide adenine dinucleotide - reduced | cytosol | 1.1.1.3 | WP_093573148.1 | -
L-allo-Threonine Aldolase | L-Allo-threonine → Acetaldehyde + Glycine | cytosol | 4.1.2.5 | WP_093572408.1 or WP_093574871.1 | -
Threonine aldolase | L-Threonine → Acetaldehyde + Glycine | cytosol | 4.1.2.5 | WP_093572408.1 or WP_093572552.1 or WP_093574871.1 | -

Genes: WP_093573148.1, WP_093572408.1, WP_093574871.1, WP_093572552.1